AGORA2 Providencia rustigianii DSM 4541: Lipopolysaccharide biosynthesis
Organism: Providencia rustigianii DSM 4541
30 reactions and 42 genes.
Reactions are grouped by the subsystem they have in other AGORA2 strains.

- D-Arabinose 5-phosphate + H2O + Phosphoenolpyruvate <-> 3-Deoxy-D-manno-octulosonate 8-phosphate + phosphate in the cytoplasm. 3-deoxy-D-manno-octulosonic-acid 8-phosphate synthease, reversible (EC 2.5.1.55), encoded by 500637.6.peg.2918 or 500637.6.peg.3948. MetaNetX MNXR3176.
- H2O + 3-Deoxy-D-manno-octulosonate 8-phosphate -> 3-Deoxy-D-manno-2-octulosonate + phosphate in the cytoplasm. 3-deoxy-manno-octulosonate-8-phosphatase (EC 3.1.3.45), encoded by 500637.6.peg.5449 or 500637.6.peg.906. MetaNetX MNXR3175.
- CTP + 3-Deoxy-D-manno-2-octulosonate -> CMP-3-deoxy-D-manno-octulosonate + Diphosphate in the cytoplasm. 3-deoxy-manno-octulosonate cytidylyltransferase (EC 2.7.7.38), encoded by 500637.6.peg.3438 or 500637.6.peg.4322. MetaNetX MNXR69298.
- CMP-3-deoxy-D-manno-octulosonate + KDO-lipid IV(A) <-> CMP + H+ + KDO(2)-lipid IV(A) in the cytoplasm. 3-deoxy-D-manno-octulosonic acid transferase (EC 2.4.99.13), encoded by 500637.6.peg.40 or 500637.6.peg.7042. MetaNetX MNXR3620.
- Dodecanoyl-ACP (n-C12:0ACP) + KDO(2)-lipid IV(A) -> acyl carrier protein + KDO(2)-lipid IV(A) with laurate in the cytoplasm. Endotoxin Synthesis (lauroyl transferase) (EC 2.3.1.-), encoded by 500637.6.peg.3495 or 500637.6.peg.4265. MetaNetX MNXR37169.
- KDO(2)-lipid IV(A) with laurate + Myristoyl-ACP (n-C14:0ACP) -> acyl carrier protein + KDO(2)-lipid (A) in the cytoplasm. Endotoxin Synthesis (myristoyl transferase) (EC 2.3.1.-), encoded by 500637.6.peg.2965 or 500637.6.peg.3902. MetaNetX MNXR26675.
- ADP-L-glycero-D-manno-heptose + KDO(2)-lipid (A) -> ADP + H+ + heptosyl-kdo2-lipidA in the cytoplasm. heptosyltransferase I (LPS core synthesis) (EC 2.4.1.-), encoded by 500637.6.peg.38 or 500637.6.peg.7044. MetaNetX MNXR2941.
- ADP-L-glycero-D-manno-heptose + heptosyl-kdo2-lipidA -> ADP + H+ + heptosyl-heptosyl-kdo2-lipidA in the cytoplasm. heptosyltransferase II (LPS core synthesis) (EC 2.4.1.-), encoded by 500637.6.peg.37 or 500637.6.peg.7045. MetaNetX MNXR2942.
- ATP + heptosyl-heptosyl-kdo2-lipidA -> ADP + H+ + phospho-heptosyl-heptosyl-kdo2-lipidA in the cytoplasm. LPS heptose kinase I (LPS core synthesis) (EC 2.7.1.166), encoded by 500637.6.peg.46 or 500637.6.peg.7036. MetaNetX MNXR69227.
- ADP-L-glycero-D-manno-heptose + phospho-heptosyl-heptosyl-kdo2-lipidA -> ADP + H+ + heptosyl-phospho-heptosyl-heptosyl-kdo2-lipidA in the cytoplasm. heptosyltransferase III (LPS core synthesis) (EC 2.4.1.-), encoded by 500637.6.peg.48 or 500637.6.peg.7034. MetaNetX MNXR83108.
- ATP + heptosyl-phospho-heptosyl-heptosyl-kdo2-lipidA -> ADP + H+ + phospho-heptosyl-phospho-heptosyl-heptosyl-kdo2-lipidA in the cytoplasm. LPS heptose kinase II (LPS core synthesis) (EC 2.7.1.167), no gene assigned. MetaNetX MNXR69228.
- CMP-3-deoxy-D-manno-octulosonate + phospho-heptosyl-phospho-heptosyl-heptosyl-kdo2-lipidA -> CMP + H+ + kdo-phospho-heptosyl-phospho-heptosyl-heptosyl-kdo2-lipidA in the cytoplasm. 3-deoxy-D-manno-octulosonic acid transferase III (LPS core biosynthesis) (EC 2.4.99.12), no gene assigned. MetaNetX MNXR69478.
- dTDP-L-rhamnose + kdo-phospho-heptosyl-phospho-heptosyl-heptosyl-kdo2-lipidA -> dTDP + H+ + inner core oligosaccharide lipid A (E coli) in the cytoplasm. rhamnosyltransferase I (LPS core biosynthesis) (EC 2.4.1.-), no gene assigned. MetaNetX MNXR94267.
- inner core oligosaccharide lipid A (E coli) + UDPglucose -> glucosyl-inner core oligosaccharide lipid A + H+ + UDP in the cytoplasm. glucosyltransferase I (LPS core synthesis) (EC 2.4.1.-), encoded by 500637.6.peg.47 or 500637.6.peg.7035. MetaNetX MNXR94192.
- glucosyl-inner core oligosaccharide lipid A + UDPglucose -> galactosyl-glucosyl-inner core oligosaccharide lipid A + H+ + UDP in the cytoplasm. galactosyltransferase I (LPS core synthesis) (EC 2.4.1.-), no gene assigned. MetaNetX MNXR69104.
- galactosyl-glucosyl-inner core oligosaccharide lipid A + UDPglucose -> glucosyl-galactosyl-glucosyl-inner core oligosaccharide lipid A + H+ + UDP in the cytoplasm. glucosyltransferase II (LPS core synthesis) (EC 2.4.1.-), no gene assigned. MetaNetX MNXR69158.
- glucosyl-galactosyl-glucosyl-inner core oligosaccharide lipid A + UDPglucose -> glucosyl-glucosyl-galactosyl-glucosyl-inner core oligosaccharide lipid A + H+ + UDP in the cytoplasm. glucosyltransferase III (LPS core synthesis) (EC 2.4.1.-), no gene assigned. MetaNetX MNXR69159.
- ADP-L-glycero-D-manno-heptose + glucosyl-glucosyl-galactosyl-glucosyl-inner core oligosaccharide lipid A -> ADP + core oligosaccharide lipid A + H+ in the cytoplasm. heptosyltransferase IV (LPS core synthesis) (EC 2.4.1.56), no gene assigned. MetaNetX MNXR83109.
- CMP-3-deoxy-D-manno-octulosonate + 2,3,23-Tetrakis(beta-hydroxymyristoyl)-D-glucosaminyl-1,6-beta-D-glucosamine 1,4-bisphosphate -> CMP + H+ + KDO-lipid IV(A) in the cytoplasm. 3-deoxy-D-manno-octulosonic acid transferase (EC 2.4.99.12), encoded by 500637.6.peg.40 or 500637.6.peg.7042. MetaNetX MNXR3619.
- Sedoheptulose 7-phosphate <-> D-Glycero-D-manno-heptose 7-phosphate in the cytoplasm. sedoheptulose 7-phosphate isomerase (reversible) (EC 5.3.1.-), encoded by 500637.6.peg.280 or 500637.6.peg.5427 or 500637.6.peg.6512 or 500637.6.peg.928. MetaNetX MNXR19002.
- ATP + D-Glycero-D-manno-heptose 7-phosphate -> ADP + D-Glycero-D-manno-heptose 1,7-bisphosphate + H+ in the cytoplasm. D-glycero-D-manno-heptose 7-phosphate kinase (EC 2.7.1.167, 2.7.7.70), encoded by 500637.6.peg.1000 or 500637.6.peg.5352. MetaNetX MNXR58824.
- D-Glycero-D-manno-heptose 1,7-bisphosphate + H2O -> D-Glycero-D-manno-heptose 1-phosphate + phosphate in the cytoplasm. D-glycero-D-manno-heptose 1,7-bisphosphate phosphatase (EC 3.1.3.82, 3.1.3.83), encoded by 500637.6.peg.1091 or 500637.6.peg.5261. MetaNetX MNXR2786.
- ATP + D-Glycero-D-manno-heptose 1-phosphate + H+ -> ADP-D-glycero-D-manno-heptose + Diphosphate in the cytoplasm. D-glycero-D-manno-hepose 1-phosphate adenyltransferase (EC 2.7.1.167, 2.7.7.70), encoded by 500637.6.peg.1000 or 500637.6.peg.5352. MetaNetX MNXR74523.
- ADP-D-glycero-D-manno-heptose -> ADP-L-glycero-D-manno-heptose in the cytoplasm. ADP-D-glycero-D-manno-heptose epimerase (EC 5.1.3.20), encoded by 500637.6.peg.36 or 500637.6.peg.7046. MetaNetX MNXR74422.
- dTDP-4-dehydro-6-deoxy-L-mannose(2-) + H+ + NADPH <-> dTDP-L-rhamnose + NADP+ in the cytoplasm. dTDP-4-dehydrorhamnose reductase, reversible (EC 1.1.1.133), no gene assigned. MetaNetX MNXR69950.
- H2O + UDP-3-O-(3-hydroxytetradecanoyl)-N-acetylglucosamine -> Acetate + UDP-3-O-(3-hydroxytetradecanoyl)-D-glucosamine in the cytoplasm. UDP-3-O-acetylglucosamine deacetylase (EC 3.5.1.108), encoded by 500637.6.peg.2145 or 500637.6.peg.6221. MetaNetX MNXR56025.
- (R)-3-Hydroxytetradecanoyl-[acyl-carrier protein] + UDP-3-O-(3-hydroxytetradecanoyl)-D-glucosamine -> acyl carrier protein + H+ + UDP-2,3-bis(3-hydroxytetradecanoyl)glucosamine in the cytoplasm. UDP-3-O-(3-hydroxymyristoyl)glucosamine acyltransferase (EC 2.3.1.191), encoded by 500637.6.peg.1075 or 500637.6.peg.5277. MetaNetX MNXR38093.
- 2,3-Bis(3-hydroxytetradecanoyl)-beta-D-glucosaminyl 1-phosphate + UDP-2,3-bis(3-hydroxytetradecanoyl)glucosamine -> H+ + Lipid A Disaccharide + UDP in the cytoplasm. Lipid A disaccaride synthase (EC 2.4.1.182), encoded by 500637.6.peg.1078 or 500637.6.peg.5274. MetaNetX MNXR55674.
- ATP + Lipid A Disaccharide -> ADP + H+ + 2,3,23-Tetrakis(beta-hydroxymyristoyl)-D-glucosaminyl-1,6-beta-D-glucosamine 1,4-bisphosphate in the cytoplasm. Tetraacyldisaccharide 4kinase (EC 2.7.1.130), encoded by 500637.6.peg.3435 or 500637.6.peg.4325. MetaNetX MNXR5010.
- H2O + UDP-2,3-bis(3-hydroxytetradecanoyl)glucosamine -> 2 H+ + 2,3-Bis(3-hydroxytetradecanoyl)-beta-D-glucosaminyl 1-phosphate + UMP in the cytoplasm. UDP-sugar hydrolase (EC 3.6.1.45), encoded by 500637.6.peg.2052 or 500637.6.peg.6314. MetaNetX MNXR5314.

Genes: 500637.6.peg.36, 500637.6.peg.7046, 500637.6.peg.40, 500637.6.peg.7042, 500637.6.peg.3495, 500637.6.peg.4265, 500637.6.peg.2965, 500637.6.peg.3902, 500637.6.peg.47, 500637.6.peg.7035, 500637.6.peg.1000, 500637.6.peg.5352, 500637.6.peg.1091, 500637.6.peg.5261, 500637.6.peg.46, 500637.6.peg.7036, 500637.6.peg.38, 500637.6.peg.7044, 500637.6.peg.37, 500637.6.peg.7045, 500637.6.peg.48, 500637.6.peg.7034, 500637.6.peg.3438, 500637.6.peg.4322, 500637.6.peg.5449, 500637.6.peg.906, 500637.6.peg.2918, 500637.6.peg.3948, 500637.6.peg.1078, 500637.6.peg.5274, 500637.6.peg.280, 500637.6.peg.5427, 500637.6.peg.6512, 500637.6.peg.928, 500637.6.peg.3435, 500637.6.peg.4325, 500637.6.peg.1075, 500637.6.peg.5277, 500637.6.peg.2145, 500637.6.peg.6221, 500637.6.peg.2052, 500637.6.peg.6314